Organism: Homo sapiens

Components:
1. H2AP (Huntingtin-interacting protein M, UniProt O75409)
2. TRADD (Tumor necrosis factor receptor type 1-associated DEATH domain protein, UniProt Q15628)
3. PGS1 (CDP-diacylglycerol--glycerol-3-phosphate 3-phosphatidyltransferase, mitochondrial, UniProt Q32NB8)
4. METTL16 (RNA N(6)-adenosine-methyltransferase METTL16, UniProt Q86W50)

hu.MAP: huMAP3_04210.1
Evidence: machine learning method evidence used in automatic assertion (ECO:0008004)

Complex: Predicted complex H2AP-METTL16-PGS1-TRADD
Complex Portal accession: CPX-19028